CTP biosynthesis via de novo pathway in Steccherinum ochraceum

Class: Pyrimidine metabolism. Proteins placed by automatic annotation (unreviewed entries).

Sub-pathway: CTP from UDP
Step 2 of 2: CTP synthase (glutamine hydrolyzing) (EC 6.3.4.2). Genes: URA7 (EIP91_009977, A0A4R0RNN2)
  UTP + L-glutamine + ATP + H2O = CTP + L-glutamate + ADP + phosphate + 2 H(+) [RHEA:26426]
